# Photosynthesis > photophosphorylation > chlororespiration > NADH dehydrogenase-like (NDH) complex > assembly and maintenance

Organism: Saccharum spontaneum
Source: MapMan bin assignment (PLAZA 5.0)

Photosynthesis > photophosphorylation > chlororespiration > NADH dehydrogenase-like (NDH) complex > assembly and maintenance > ndhA-specific mRNA splicing factor (1):
- Sspon.04G0034020-1C

Photosynthesis > photophosphorylation > chlororespiration > NADH dehydrogenase-like (NDH) complex > assembly and maintenance > assembly factor (CRR9) (2):
- Sspon.05G0022750-1B
- Sspon.05G0022750-2D

Photosynthesis > photophosphorylation > chlororespiration > NADH dehydrogenase-like (NDH) complex > assembly and maintenance > assembly factor (PQL3) (3):
- Sspon.05G0006980-1A
- Sspon.05G0006980-2C
- Sspon.05G0006980-3D

Photosynthesis > photophosphorylation > chlororespiration > NADH dehydrogenase-like (NDH) complex > assembly and maintenance > Cpn60 chaperonin heterodimer (21):
Sspon.01G0006560-1A, Sspon.01G0006560-2B, Sspon.01G0006560-3C, Sspon.01G0006560-4D, Sspon.01G0033710-1A, Sspon.01G0033710-1P, Sspon.01G0033710-2B, Sspon.01G0033710-2P, Sspon.01G0033710-3D, Sspon.02G0019040-1A, Sspon.02G0019040-2D, Sspon.02G0050640-1C, Sspon.04G0021080-1A, Sspon.04G0021080-2B, Sspon.04G0021090-1A, Sspon.04G0021090-2D, Sspon.07G0010360-2B, Sspon.07G0010360-3D, Sspon.08G0024130-1B, Sspon.08G0024130-1P, Sspon.08G0024130-2D

Photosynthesis > photophosphorylation > chlororespiration > NADH dehydrogenase-like (NDH) complex > assembly and maintenance > assembly factor (CRR1) (4):
- Sspon.01G0000990-1A
- Sspon.01G0000990-2B
- Sspon.01G0000990-3C
- Sspon.01G0000990-4D

Photosynthesis > photophosphorylation > chlororespiration > NADH dehydrogenase-like (NDH) complex > assembly and maintenance > assembly factor (CRR3) (2):
- Sspon.02G0016930-1A
- Sspon.02G0016930-2B

Photosynthesis > photophosphorylation > chlororespiration > NADH dehydrogenase-like (NDH) complex > assembly and maintenance > assembly factor (CRR6) (5):
Sspon.06G0010510-1A, Sspon.02G0014890-4D, Sspon.02G0014890-1A, Sspon.02G0014890-3C, Sspon.02G0014890-2B

Photosynthesis > photophosphorylation > chlororespiration > NADH dehydrogenase-like (NDH) complex > assembly and maintenance > assembly factor (CRR7) (3):
Sspon.03G0005750-2D Sspon.03G0005750-1P Sspon.03G0005750-1A

Photosynthesis > photophosphorylation > chlororespiration > NADH dehydrogenase-like (NDH) complex > assembly and maintenance > assembly factor (CRR41) (3):
Sspon.03G0041240-1C, Sspon.03G0041240-2D, Sspon.03G0041250-1C

Photosynthesis > photophosphorylation > chlororespiration > NADH dehydrogenase-like (NDH) complex > assembly and maintenance > assembly factor (CRR42) (3):
Sspon.01G0008510-1P, Sspon.01G0038250-1P, Sspon.01G0038250-2D

Identifier: 1.1.8.1.6
Parent bin: Photosynthesis > photophosphorylation > chlororespiration > NADH dehydrogenase-like (NDH) complex
Child terms with annotated genes: Photosynthesis > photophosphorylation > chlororespiration > NADH dehydrogenase-like (NDH) complex > assembly and maintenance > ndhA-specific mRNA splicing factor (1); Photosynthesis > photophosphorylation > chlororespiration > NADH dehydrogenase-like (NDH) complex > assembly and maintenance > assembly factor (CRR9) (2); Photosynthesis > photophosphorylation > chlororespiration > NADH dehydrogenase-like (NDH) complex > assembly and maintenance > assembly factor (PQL3) (3); Photosynthesis > photophosphorylation > chlororespiration > NADH dehydrogenase-like (NDH) complex > assembly and maintenance > Cpn60 chaperonin heterodimer (21); Photosynthesis > photophosphorylation > chlororespiration > NADH dehydrogenase-like (NDH) complex > assembly and maintenance > assembly factor (CRR1) (4); Photosynthesis > photophosphorylation > chlororespiration > NADH dehydrogenase-like (NDH) complex > assembly and maintenance > assembly factor (CRR3) (2); Photosynthesis > photophosphorylation > chlororespiration > NADH dehydrogenase-like (NDH) complex > assembly and maintenance > assembly factor (CRR6) (5); Photosynthesis > photophosphorylation > chlororespiration > NADH dehydrogenase-like (NDH) complex > assembly and maintenance > assembly factor (CRR7) (3); Photosynthesis > photophosphorylation > chlororespiration > NADH dehydrogenase-like (NDH) complex > assembly and maintenance > assembly factor (CRR41) (3); Photosynthesis > photophosphorylation > chlororespiration > NADH dehydrogenase-like (NDH) complex > assembly and maintenance > assembly factor (CRR42) (3)
